EMBL GEMs Thioclava atlantica 13D2W 2: Exchange and demand reactions
Organism: Thioclava atlantica 13D2W 2
170 reactions.

Boundary reactions, extracellular space, both ways: D-Glucose; H2O; 2',3'-Cyclic AMP; 2',3'-Cyclic CMP; 2',3'-Cyclic GMP; 2',3'-Cyclic UMP; 2-Dehydro-D-gluconate; H+; L-Leucine; 3'-AMP; 3'-cmp; 3'-GMP; 3-Methylbutanoic acid; 3'-UMP; 4-Hydroxybenzaldehyde; L-Alanine; Chloride; Dextrin; L-Arabinose; L Arabinitol; Acetaldehyde; Acetate; Choline; Phosphate; Ammonium; Acetamide; Agmatine; L-Asparagine; D-Alanine; L-Glutamine; Glycine; L-Serine; L-Threonine; L-Arginine; Cys-Gly; Maltose; Maltotriose; N-Acetyl-D-glucosamine(anhydrous)N-Acetylmuramic acid; D Arabinose; Fe3+; L-Lysine; Ornithine; Potassium; L-Proline; Methanol; Butanol; Butyrate (n-C4:0); Benzaldehyde; Benzoate; Calcium; Citrate; Magnesium; Mn2+; Co2+; Zinc; Succinate; Formate; Oxalate; CO2; Cytosine; Cu2+; Cu+; O2; L-Glutamate; Diacetyl; Decanoate (n-C10:0); D-Lactate; Deoxyribose; 1-deoxy-D-xylulose; D-Galacturonate; Ethanolamine; Ethanol; H2; Fe2+; Enterochelin; Fe-enterobactin; Formamide; D-Fructose; Sn-Glycero-3-phosphocholine; Sn-Glycero-3-phospho-1-inositol; Glycerophosphoserine; D-Galactose; Beta D-Galactose; D-Galactonate; D Galactarate; D-Galactarate; Reduced glutathione; D-Gluconate; D-Glucuronate; Beta-1,3/1,4-glucan (Barley, n=6, Glc beta1->3,4 Glc); Beta-1,3/1,4-glucan (Barley, n=4, Glc beta1->3,4 Glc); Glycerol 3-phosphate; Glycine betaine; Glycerol 2-phosphate; Glycerol; 4-Amino-4-deoxy-L-arabinose modified core oligosaccharide lipid A (G. metallireducens, variant 2); Guanosine; Guanine; Hydrogen sulfide; 3-hydroxycinnamic acid; L-Histidine; 4-Hydroxyphenylacetate; 3-(3-hydroxy-phenyl)propionate; Hypoxanthine; Hexanoate (n-C6:0); Taurine; Indole 3 acetaldehyde; L-Isoleucine; KDO(2)-lipid IV(A); Laminaribiose; D-Malate; Maltoheptaose; Maltotetraose; Two linked disacharide pentapeptide murein units (uncrosslinked, middle of chain); Two disacharide linked murein units, pentapeptide crosslinked tetrapeptide (A2pm->D-ala) (middle of chain); Three disacharide linked murein units (pentapeptide crosslinked tetrapeptide (A2pm->D-ala) tetrapeptide corsslinked tetrapeptide (A2pm->D-ala)) (middle of chain); Two disacharide linked murein units, tetrapeptide corsslinked tetrapeptide (A2pm->D-ala) (middle of chain); Three disacharide linked murein units (tetrapeptide crosslinked tetrapeptide (A2pm->D-ala) & tetrapeptide corsslinked tetrapeptide (A2pm->D-ala)) (middle of chain); Two linked disacharide pentapeptide and tetrapeptide murein units (uncrosslinked, middle of chain); Two linked disacharide tetrapeptide murein units (uncrosslinked, middle of chain); Two linked disacharide tetrapeptide and tripeptide murein units (uncrosslinked, middle of chain); Two linked disacharide pentapeptide and tripeptide murein units (uncrosslinked, middle of chain); Melibiose; L-Methionine; Molybdate; Undecaprenyl diphosphate; NMN; Nitrite; N Ribosylnicotinamide C11H15N2O5; Nitrate; Nitric oxide; Undecaprenyl diphosphate galactose-rhamnose-mannose-abequose-acetyl; Octanoate (n-C8:0); Phenylacetic acid; Phthiocerol dimycocerosate A (Mtb); Propionate (n-C3:0); L-Prolinylglycine; Putrescine; Pyruvate; Sulfate; L-Valine; Raffinose; Spermidine; Urea; D-Ribose; Salmochelin-S4-Fe-III; Salmochelin-S4; Sulfite; Sulfur; Sucrose.

Boundary reactions, extracellular space, both ways: D-tartrate; L-tartrate; Trimethylamine; Trimethylamine N-oxide; Toluene; Trehalose; Thiosulfate; Undecaprenyl phosphate; Vanillin; Vanillate; Xylan (4 backbone units, 1 glcur side chain); Xylotriose; D-Xylose; Xylobiose.

Boundary reactions, cytosol, leaves the system: 4-Hydroxy-benzyl alcohol; 5'-deoxyribose; Bis-molybdopterin guanine dinucleotide; Heme O; Lipoate (protein bound); Siroheme.